Pathway: Vitamin B6 metabolism - Cercocebus atys (sooty mangabey)
KEGG pathway caty00750
Organism: Cercocebus atys (sooty mangabey) (Eukaryotes > Animals > Mammals > Primates)
The steps and any description are KEGG's general ones. This genome's genes are matched to them by orthology.
Class: Metabolism > Metabolism of cofactors and vitamins

Reactions
  2-Oxo-3-hydroxy-4-phosphobutanoate <=> O-Phospho-4-hydroxy-L-threonine. O-Phospho-4-hydroxy-L-threonine + 2-Oxoglutarate <=> 2-Oxo-3-hydroxy-4-phosphobutanoate + L-Glutamate (R05085, EC 2.6.1.52). Catalysed by phosphoserine aminotransferase: PSAT1 (105584213).
  Pyridoxine phosphate => Pyridoxal phosphate. Pyridoxine phosphate + Oxygen <=> Hydrogen peroxide + Pyridoxal phosphate (R00278, EC 1.4.3.5). Catalysed by pyridoxamine 5'-phosphate oxidase: PNPO (105579502).
  Pyridoxal => Pyridoxal phosphate. ATP + Pyridoxal <=> ADP + Pyridoxal phosphate (R00174, EC 2.7.1.35). Catalysed by pyridoxine kinase: PDXK (105575505).
  Pyridoxal phosphate => Pyridoxal. Pyridoxal phosphate + H2O <=> Pyridoxal + Orthophosphate (R00173, EC 3.1.3.74). Catalysed by pyridoxal phosphatase: PDXP (105575832); pyridoxal phosphate phosphatase PHOSPHO2: PHOSPHO2 (105579769).
  Pyridoxal => 4-Pyridoxate. Pyridoxal + Oxygen + H2O <=> 4-Pyridoxate + Hydrogen peroxide (R01709, EC 1.2.3.1). Catalysed by aldehyde oxidase: 105580017, 105580021, 105580200.
  Pyridoxine <=> Pyridoxal. Pyridoxine + Oxygen <=> Pyridoxal + Hydrogen peroxide (R01711, EC 1.4.3.5). Catalysed by pyridoxamine 5'-phosphate oxidase: PNPO.
  Pyridoxine => Pyridoxine phosphate. ATP + Pyridoxine <=> ADP + Pyridoxine phosphate (R01909, EC 2.7.1.35). Catalysed by pyridoxine kinase: PDXK.
  Pyridoxine phosphate => Pyridoxine. Pyridoxine + Orthophosphate <=> Pyridoxine phosphate + H2O (R01911, EC 3.1.3.74). Catalysed by pyridoxal phosphatase: PDXP; pyridoxal phosphate phosphatase PHOSPHO2: PHOSPHO2.
  Pyridoxamine phosphate => Pyridoxal phosphate. Pyridoxamine phosphate + H2O + Oxygen <=> Pyridoxal phosphate + Ammonia + Hydrogen peroxide (R00277, EC 1.4.3.5). Catalysed by pyridoxamine 5'-phosphate oxidase: PNPO.
  Pyridoxamine <=> Pyridoxal. Pyridoxamine + H2O + Oxygen <=> Pyridoxal + Ammonia + Hydrogen peroxide (R01710, EC 1.4.3.5). Catalysed by pyridoxamine 5'-phosphate oxidase: PNPO.
  Pyridoxamine => Pyridoxamine phosphate. ATP + Pyridoxamine <=> ADP + Pyridoxamine phosphate (R02493, EC 2.7.1.35). Catalysed by pyridoxine kinase: PDXK.
  Pyridoxamine phosphate => Pyridoxamine. Pyridoxamine + Orthophosphate <=> Pyridoxamine phosphate + H2O (R02494, EC 3.1.3.74). Catalysed by pyridoxal phosphatase: PDXP; pyridoxal phosphate phosphatase PHOSPHO2: PHOSPHO2.
